Organism: Panicum hallii
Source: MapMan bin assignment (PLAZA 5.0)

Component (2):
Pahal.1G281600, Pahal.4G222900

E2 component Ubc7/13/14 (2):
Pahal.3G250900, Pahal.5G096400

Adaptor component HRD3 (1):
Pahal.9G525500

Substrate recruitment component OS9 (1):
Pahal.4G069100

Plant-specific component EBS7 (1):
Pahal.7G283500

Plant-specific component PAWH (1):
Pahal.9G089500

MapMan bin: Protein homeostasis > ubiquitin-proteasome system > membrane-associated protein degradation > ER-associated protein degradation (ERAD) > HRD1 E3 ubiquitin ligase complex
Identifier: 19.2.4.2.1
Parent bin: Protein homeostasis > ubiquitin-proteasome system > membrane-associated protein degradation > ER-associated protein degradation (ERAD)
Child terms with annotated genes: Protein homeostasis > ubiquitin-proteasome system > membrane-associated protein degradation > ER-associated protein degradation (ERAD) > HRD1 E3 ubiquitin ligase complex > E3 ubiquitin ligase component HRD1 (2); Protein homeostasis > ubiquitin-proteasome system > membrane-associated protein degradation > ER-associated protein degradation (ERAD) > HRD1 E3 ubiquitin ligase complex > E2 ubiquitin-conjugating component Ubc7/13/14 (2); Protein homeostasis > ubiquitin-proteasome system > membrane-associated protein degradation > ER-associated protein degradation (ERAD) > HRD1 E3 ubiquitin ligase complex > adaptor protein component HRD3 (1); Protein homeostasis > ubiquitin-proteasome system > membrane-associated protein degradation > ER-associated protein degradation (ERAD) > HRD1 E3 ubiquitin ligase complex > substrate recruitment component OS9 (1); Protein homeostasis > ubiquitin-proteasome system > membrane-associated protein degradation > ER-associated protein degradation (ERAD) > HRD1 E3 ubiquitin ligase complex > associated plant-specific component EBS7 (1); Protein homeostasis > ubiquitin-proteasome system > membrane-associated protein degradation > ER-associated protein degradation (ERAD) > HRD1 E3 ubiquitin ligase complex > associated plant-specific component PAWH (1)
